Organism: Isoalcanivorax pacificus W11-5. Proteins placed by automatic annotation (unreviewed entries).

Member: 3-deoxy-8-phosphooctulonate synthase (EC 2.5.1.55). Genes: kdsA (S7S_11995, A0A0B4XNW2)
  D-arabinose 5-phosphate + phosphoenolpyruvate + H2O = 3-deoxy-alpha-D-manno-2-octulosonate-8-phosphate + phosphate [RHEA:14053]
Member: Kdo2-lipid IVA acyltransferase (EC 2.3.1.241). Genes: lpxL (S7S_02310, A0A0B4XFR1)
  an alpha-Kdo-(2->4)-alpha-Kdo-(2->6)-lipid IVA + a fatty acyl-[ACP] = an alpha-Kdo-(2->4)-alpha-Kdo-(2->6)-(acyl)-lipid IVA + holo-[ACP] [RHEA:69396]

Pathway: lipopolysaccharide biosynthesis (bacterial outer membrane biogenesis) in Isoalcanivorax pacificus W11-5.
